Organism: Schizosaccharomyces pombe

Inferred computationally, by protein orthology, from the curated human pathway; names of forms and residue numbers follow that pathway's proteins.

Steps:

(1) ALPI dimer hydrolyses phosphate monoesters
Inputs: phosphate monoester + H2O
Outputs: Pi + Alcohol
Compartment: extracellular region
Enzyme or catalyst: ALPI:2Ca2+:Mg2+ dimer [plasma membrane], alkaline phosphatase activity (EC 3.1.3.1)
Where:
  ALPI:2Ca2+:Mg2+ dimer = complex of 2 Zn2+, 2 ALPI (SPBC14F5.13c), Ca2+
PMID: 3458202, 24966474

Members (sub-pathways included) (4): SPBC14F5.13c, agl1, gto1, gto2

These steps make up the pathway: Digestion
Reactome R-SPO-8935690; GO: digestion (GO:0007586)

Part of: Digestion and absorption
Child pathways:
- Digestion of dietary carbohydrate

PMID: 7555019